One carbon pool by folate - Acidithiobacillus ferruginosus
KEGG pathway afer00670
Organism: Acidithiobacillus ferruginosus (Prokaryotes > Bacteria > other Pseudomonadota > Acidithiobacillus)
Projected from a reference pathway through KEGG orthologs, so not all of it need apply to this organism.
Only part of this genome's gene assignments is listed here.
Class: Metabolism > Metabolism of cofactors and vitamins

## Methionine degradation (module M00035, partly present)
1) L-Methionine => S-Adenosyl-L-methionine. Orthophosphate + Diphosphate + S-Adenosyl-L-methionine <=> ATP + L-Methionine + H2O (R00177, EC 2.5.1.6). Catalysed by S-adenosylmethionine synthetase: metK (HF292_003305).
2) S-Adenosyl-L-methionine => S-Adenosyl-L-homocysteine. Reaction R04858.
3) S-Adenosyl-L-homocysteine => L-Homocysteine. S-Adenosyl-L-homocysteine + H2O <=> Adenosine + L-Homocysteine (R00192, EC 3.13.2.1). Catalysed by adenosylhomocysteinase: ahcY (HF292_003310).
4) L-Serine + L-Homocysteine => L-Cystathionine. Reaction R01290.

## Further reactions
5,10-Methylenetetrahydrofolate <=> 5,10-Methenyltetrahydrofolate. 5,10-Methylenetetrahydrofolate + NADP+ <=> 5,10-Methenyltetrahydrofolate + NADPH (R01220, EC 1.5.1.5). Catalysed by methylenetetrahydrofolate dehydrogenase (NADP+) / methenyltetrahydrofolate cyclohydrolase: folD (HF292_007550).
5,10-Methenyltetrahydrofolate <=> 10-Formyltetrahydrofolate. 5,10-Methenyltetrahydrofolate + H2O <=> 10-Formyltetrahydrofolate + H+ (R01655, EC 3.5.4.9). Catalysed by methylenetetrahydrofolate dehydrogenase (NADP+) / methenyltetrahydrofolate cyclohydrolase: folD.
Tetrahydrofolate <=> 5,10-Methylenetetrahydrofolate. [Protein]-S8-aminomethyldihydrolipoyllysine + Tetrahydrofolate <=> Dihydrolipoylprotein + 5,10-Methylenetetrahydrofolate + Ammonia (R04125, EC 2.1.2.10). Catalysed by glycine cleavage system T protein (aminomethyltransferase): gcvT (HF292_006220).
5,10-Methylenetetrahydrofolate <=> Tetrahydrofolate. 5,10-Methylenetetrahydrofolate + dUMP + NADPH + H+ <=> Tetrahydrofolate + dTMP + NADP+ (R06613, EC 2.1.1.148). Catalysed by thymidylate synthase (FAD): thyX (HF292_004625).
5,10-Methenyltetrahydrofolate => Folinic acid. Folinic acid <=> 5,10-Methenyltetrahydrofolate + H2O (R02300, EC 2.1.2.10). Catalysed by glycine cleavage system T protein (aminomethyltransferase): gcvT.
10-Formyltetrahydrofolate <=> Tetrahydrofolate. 10-Formyltetrahydrofolate + 1-(5'-Phosphoribosyl)-5-amino-4-imidazolecarboxamide <=> Tetrahydrofolate + 1-(5'-Phosphoribosyl)-5-formamido-4-imidazolecarboxamide (R04560, EC 2.1.2.3). Catalysed by phosphoribosylaminoimidazolecarboxamide formyltransferase / IMP cyclohydrolase: purH (HF292_009270).
